Acetoin degradation in Thermaerobacillus caldiproteolyticus

Class: Ketone degradation. Proteins placed by automatic annotation (unreviewed entries).

Other members. Genes: HNR31_000586 (A0A7W0BZ81)
